Organism: Companilactobacillus halodurans. Proteins placed by automatic annotation (unreviewed entries).

Other members. Genes: menC (FHL05_05245, A0A5P0ZW49)

Pathway: 1,4-dihydroxy-2-naphthoate biosynthesis (quinol/quinone metabolism) in Companilactobacillus halodurans.
